A KEGG organism pathway
Organism: Leptospira tipperaryensis (Prokaryotes > Bacteria > Spirochaetota > Leptospira)
Projected from a reference pathway through KEGG orthologs, so not all of it need apply to this organism.

## Reaction sequence 1
1. Pyruvate => (S)-2-Acetolactate. (S)-2-Acetolactate + CO2 <=> 2 Pyruvate (R00226, EC 2.2.1.6). Catalysed by acetolactate synthase I/II/III large subunit: A0128_19810, A0128_11455, A0128_15070; acetolactate synthase I/III small subunit: A0128_11450.
2. (S)-2-Acetolactate <=> 3-Hydroxy-3-methyl-2-oxobutanoic acid (R05071, EC 1.1.1.86). Catalysed by ketol-acid reductoisomerase: A0128_18820.
3. 3-Hydroxy-3-methyl-2-oxobutanoic acid <=> (R)-2,3-Dihydroxy-3-methylbutanoate. (R)-2,3-Dihydroxy-3-methylbutanoate + NADP+ <=> 3-Hydroxy-3-methyl-2-oxobutanoic acid + NADPH + H+ (R04440, EC 1.1.1.86). Catalysed by ketol-acid reductoisomerase: A0128_18820.
Alternative to steps 2-3: (S)-2-Acetolactate => (R)-2,3-Dihydroxy-3-methylbutanoate. (R)-2,3-Dihydroxy-3-methylbutanoate + NADP+ <=> (S)-2-Acetolactate + NADPH + H+ (R04439, EC 1.1.1.86). Catalysed by ketol-acid reductoisomerase: A0128_18820.
4. (R)-2,3-Dihydroxy-3-methylbutanoate => 3-Methyl-2-oxobutanoic acid. (R)-2,3-Dihydroxy-3-methylbutanoate <=> 3-Methyl-2-oxobutanoic acid + H2O (R04441, EC 4.2.1.9). Catalysed by dihydroxy-acid dehydratase: A0128_20530, A0128_12345.
5. 3-Methyl-2-oxobutanoic acid => L-Valine. L-Valine + 2-Oxoglutarate <=> 3-Methyl-2-oxobutanoic acid + L-Glutamate (R01214, EC 2.6.1.42). Catalysed by branched-chain amino acid aminotransferase: A0128_19335.
6. New starting compound: 2-Oxobutanoate => (S)-2-Aceto-2-hydroxybutanoate. Pyruvate + 2-Oxobutanoate <=> (S)-2-Aceto-2-hydroxybutanoate + CO2 (R08648, EC 2.2.1.6). Catalysed by acetolactate synthase I/II/III large subunit: A0128_19810, A0128_11455, A0128_15070; acetolactate synthase I/III small subunit: A0128_11450.
7. (S)-2-Aceto-2-hydroxybutanoate <=> (R)-3-Hydroxy-3-methyl-2-oxopentanoate (R05069, EC 1.1.1.86). Catalysed by ketol-acid reductoisomerase: A0128_18820.
8. (R)-3-Hydroxy-3-methyl-2-oxopentanoate <=> (R)-2,3-Dihydroxy-3-methylpentanoate. (R)-2,3-Dihydroxy-3-methylpentanoate + NADP+ <=> (R)-3-Hydroxy-3-methyl-2-oxopentanoate + NADPH + H+ (R05068, EC 1.1.1.86). Catalysed by ketol-acid reductoisomerase: A0128_18820.
9. (R)-2,3-Dihydroxy-3-methylpentanoate => (S)-3-Methyl-2-oxopentanoic acid. (R)-2,3-Dihydroxy-3-methylpentanoate <=> (S)-3-Methyl-2-oxopentanoic acid + H2O (R05070, EC 4.2.1.9). Catalysed by dihydroxy-acid dehydratase: A0128_20530, A0128_12345.
10. (S)-3-Methyl-2-oxopentanoic acid => L-Isoleucine. L-Isoleucine + 2-Oxoglutarate <=> (S)-3-Methyl-2-oxopentanoic acid + L-Glutamate (R02199, EC 2.6.1.42). Catalysed by branched-chain amino acid aminotransferase: A0128_19335.

## Reaction sequence 2
1. Pyruvate => (R)-2-Methylmalate. Acetyl-CoA + Pyruvate + H2O <=> (R)-2-Methylmalate + CoA (R07399, EC 2.3.3.21). Catalysed by (R)-citramalate synthase: A0128_10115.
2. (R)-2-Methylmalate => 2-Methylmaleate. (R)-2-Methylmalate <=> 2-Methylmaleate + H2O (R03896, EC 4.2.1.35). Catalysed by 3-isopropylmalate/(R)-2-methylmalate dehydratase large subunit: A0128_09015, A0128_03345; 3-isopropylmalate/(R)-2-methylmalate dehydratase small subunit: leuD (A0128_09020), A0128_03350.
3. 2-Methylmaleate => D-erythro-3-Methylmalate. 2-Methylmaleate + H2O <=> D-erythro-3-Methylmalate (R03898, EC 4.2.1.35). Catalysed by 3-isopropylmalate/(R)-2-methylmalate dehydratase large subunit: A0128_09015, A0128_03345; 3-isopropylmalate/(R)-2-methylmalate dehydratase small subunit: leuD, A0128_03350.
4. D-erythro-3-Methylmalate => 2-Oxobutanoate. 2-Oxobutanoate + CO2 + NADH + H+ <=> D-erythro-3-Methylmalate + NAD+ (R00994, EC 1.1.1.85). Catalysed by 3-isopropylmalate dehydrogenase: A0128_09275.

## Reaction sequence 3
1. 3-Methyl-2-oxobutanoic acid + Acetyl-CoA => alpha-Isopropylmalate. alpha-Isopropylmalate + CoA <=> Acetyl-CoA + 3-Methyl-2-oxobutanoic acid + H2O (R01213, EC 2.3.3.13). Catalysed by 2-isopropylmalate synthase: A0128_14920, A0128_09480.
2. alpha-Isopropylmalate <=> (2R,3S)-3-Isopropylmalate. alpha-Isopropylmalate <=> 2-Isopropylmaleate + H2O (R03968, EC 4.2.1.33). Catalysed by 3-isopropylmalate/(R)-2-methylmalate dehydratase large subunit: A0128_09015, A0128_03345; 3-isopropylmalate/(R)-2-methylmalate dehydratase small subunit: leuD, A0128_03350. Then: (2R,3S)-3-Isopropylmalate <=> 2-Isopropylmaleate + H2O (R04001, EC 4.2.1.33). Catalysed by 3-isopropylmalate/(R)-2-methylmalate dehydratase large subunit: A0128_09015, A0128_03345; 3-isopropylmalate/(R)-2-methylmalate dehydratase small subunit: leuD, A0128_03350.
3. (2R,3S)-3-Isopropylmalate => 4-Methyl-2-oxopentanoate. (2R,3S)-3-Isopropylmalate + NAD+ <=> (2S)-2-Isopropyl-3-oxosuccinate + NADH + H+ (R04426, EC 1.1.1.85). Catalysed by 3-isopropylmalate dehydrogenase: A0128_09275. Then: 4-Methyl-2-oxopentanoate + CO2 <=> (2S)-2-Isopropyl-3-oxosuccinate (R01652). Non-enzymatic.

## Further reactions
3-Methyl-2-oxobutanoic acid <=> L-Valine. L-Valine + Pyruvate <=> 3-Methyl-2-oxobutanoic acid + L-Alanine (R01215, EC 2.6.1.66). Catalysed by valine--pyruvate aminotransferase: A0128_00785; alanine-synthesizing transaminase: A0128_18565, A0128_13185.
L-Leucine <=> 4-Methyl-2-oxopentanoate. L-Leucine + 2-Oxoglutarate <=> 4-Methyl-2-oxopentanoate + L-Glutamate (R01090, EC 2.6.1.42). Catalysed by branched-chain amino acid aminotransferase: A0128_19335.

The pathway described above: Valine, leucine and isoleucine biosynthesis - Leptospira tipperaryensis
KEGG pathway laj00290
Class: Metabolism > Amino acid metabolism

## Modules complete in this genome
Valine/isoleucine biosynthesis, pyruvate => valine / 2-oxobutanoate => isoleucine (M00019)
Isoleucine biosynthesis, pyruvate => 2-oxobutanoate (M00535)
Leucine biosynthesis, 2-oxoisovalerate => 2-oxoisocaproate (M00432)
